A KEGG organism pathway
Organism: Campylobacter hyointestinalis (Prokaryotes > Bacteria > Campylobacterota > Campylobacter)
Genes are placed on KEGG's reference pathway by orthology. The organism may not use every step.

Genes
  CHH_1126: U32 family peptidase [K08303; EC 3.4.-.-]

This pathway is Epithelial cell signaling in Helicobacter pylori infection - Campylobacter hyointestinalis.
KEGG pathway chyo05120
Class: Human Diseases > Infectious disease: bacterial

Two major virulence factors of H. pylori are the vacuolating cytotoxin (VacA) and the cag type-IV secretion system (T4SS) and its translocated effector protein, cytotoxin-associated antigen A (CagA). VacA binds to lipid rafts and glycosylphosphatidylinositol-anchored proteins (GPI-APs) of the target cell membrane. After insertion into the plasma membrane, VacA channels are endocytosed and eventually reach late endosomal compartments, increasing their permeability to anions with enhancement of the electrogenic vacuolar ATPase (v-ATPase) proton pump. In the presence of weak bases, osmotically active acidotropic ions will accumulate in the endosomes. This leads to water influx and vesicle swelling, an essential step in vacuole formation. In addition, it is reported that the VacA cleavage product binds to the tyrosine phosphatase receptor zeta (Ptprz) on epithelial cells and the induced signaling leads to the phosphorylation of the G protein-coupled receptor kinase-interactor 1 (Git1) and induces ulcerogenesis in mice. The other virulence factor cag T4SS mediates the translocation of the effector protein CagA, which is subsequently phosphorylated by a Src kinase. Phosphorylated CagA interacts with the protein tyrosine phosphatase SHP-2, thus stimulating its phosphatase activity. Activated SHP-2 is able to induce MAPK signalling through Ras/Raf-dependent and -independent mechanisms. Deregulation of this pathway by CagA may lead to abnormal proliferation and movement of gastric epithelial cells.
